# Chromatin organisation > post-translational histone modification > histone acetylation > NuA4 histone acetyltransferase complex > TINTIN module

Organism: Olea europaea
Source: MapMan bin assignment (PLAZA 5.0)

Chromatin organisation > post-translational histone modification > histone acetylation > NuA4 histone acetyltransferase complex > TINTIN module > component EAF7 (1):
- Oeu048147.1

Chromatin organisation > post-translational histone modification > histone acetylation > NuA4 histone acetyltransferase complex > TINTIN module > methylation reader component MRG (2):
- Oeu013260.3
- Oeu037164.1

Identifier: 12.3.1.1.3
Parent bin: Chromatin organisation > post-translational histone modification > histone acetylation > NuA4 histone acetyltransferase complex
Child terms with annotated genes: Chromatin organisation > post-translational histone modification > histone acetylation > NuA4 histone acetyltransferase complex > TINTIN module > component EAF7 (1); Chromatin organisation > post-translational histone modification > histone acetylation > NuA4 histone acetyltransferase complex > TINTIN module > methylation reader component MRG (2)
